Xanthomonas citri pv. citri NT17
================================

Carbohydrate-active enzymes of this genome, by CAZy family (locus or protein name [GenBank protein]).
Taxonomy ID: 611301
Lineage: cellular organisms; Bacteria; Pseudomonadati; Pseudomonadota; Gammaproteobacteria; Lysobacterales; Lysobacteraceae; Xanthomonas; Xanthomonas citri group; Xanthomonas citri
Glycoside Hydrolases (GH) in 111 proteins; GlycosylTransferases (GT) in 53 proteins; Polysaccharide Lyases (PL) in 5 proteins; Carbohydrate Esterases (CE) in 7 proteins; Carbohydrate-Binding Modules (CBM) in 17 proteins

GH1 (1): J169_03920 [AJY92709.1]
GH2 (5): J169_03494 [AJY92285.1]; J169_01448 [AJY90277.1]; J169_03259 [AJY92053.1]; J169_00825 (fragment) [AJY89677.1]; J169_04428 [AJY93207.1]
GH3 (6): J169_04045 [AJY92833.1]; J169_04411 [AJY93190.1]; J169_01474 [AJY90303.1]; J169_03260 [AJY92054.1]; J169_01591 [AJY90419.1]; J169_01946 [AJY90767.1]
GH4 (1): J169_03265 [AJY92059.1]
GH5 (5): J169_00137 [AJY88992.1]; J169_00138 [AJY88993.1]; J169_01949 [AJY90770.1]; J169_00463 [AJY89318.1]; J169_00139 [AJY88994.1]
GH5+CBM2 (1): J169_00731 [AJY89583.1]
GH8 (1): J169_03698 [AJY92487.1]
GH9 (1): J169_02696 [AJY91498.1]
GH10 (3): J169_04430 (fragment) [AJY93209.1]; J169_04432 [AJY93211.1]; J169_04427 [AJY93206.1]
GH12 (2): J169_03691 (fragment) [AJY92480.1]; J169_03690 (fragment) [AJY92479.1]
GH13 (7): J169_03675 [AJY92464.1]; J169_02782 [AJY91581.1]; J169_00268 [AJY89123.1]; J169_00548 [AJY89402.1]; J169_02775 [AJY91574.1]; J169_00919 [AJY89769.1]; J169_00267 [AJY89122.1]
GH15 (3): J169_03393 [AJY92185.1]; J169_01309 [AJY90141.1]; J169_04257 [AJY93036.1]
GH16 (1): J169_01423 [AJY90252.1]
GH18 (1): J169_03257 [AJY92051.1]
GH19 (3): J169_02833 [AJY91630.1]; J169_00585 [AJY89439.1]; J169_02789 [AJY91588.1]
GH20 (1): J169_03258 [AJY92052.1]
GH23 (2): J169_03743 [AJY92532.1]; J169_02631 [AJY91433.1]
GH23+CBM50 (2): J169_01216 [AJY90052.1]; J169_02909 [AJY91704.1]
GH24 (1): J169_01190 [AJY90031.1]
GH28 (2): J169_00778 [AJY89630.1]; J169_02543 [AJY91348.1]
GH29 (1): J169_03256 [AJY92050.1]
GH29+CBMnc+CBMnc (1): J169_01446 [AJY90275.1]
GH30 (2): J169_01308 [AJY90140.1]; J169_01055 (fragment) [AJY89904.1]
GH31 (1): J169_01925 [AJY90747.1]
GH33 (1): J169_03272 [AJY92066.1]
GH35 (4): J169_01924 [AJY90746.1]; J169_03268 [AJY92062.1]; J169_03262 [AJY92056.1]; J169_02717 [AJY91519.1]
GH37 (1): J169_00722 [AJY89574.1]
GH39 (1): J169_04231 [AJY93010.1]
GH43 (2): J169_02709 [AJY91511.1]; J169_04436 [AJY93215.1]
GH43+CBM91 (4): J169_04362 [AJY93141.1]; J169_04410 [AJY93189.1]; J169_00278 [AJY89133.1]; J169_01413 [AJY90242.1]
GH51 (1): J169_01424 [AJY90253.1]
GH53 (2): J169_01449 [AJY90278.1]; J169_00693 [AJY89545.1]
GH67 (1): J169_04407 [AJY93186.1]
GH73 (1): J169_02132 [AJY90952.1]
GH74 (1): J169_01922 [AJY90744.1]
GH77 (1): J169_00547 [AJY89401.1]
GH84 (1): J169_04104 [AJY92886.1]
GH89 (1): J169_00826 [AJY89678.1]
GH92 (4): J169_03652 [AJY92441.1]; J169_04537 [AJY93310.1]; J169_03267 [AJY92061.1]; J169_01311 [AJY90143.1]
GH94 (1): J169_04375 [AJY93154.1]
GH95 (1): J169_01926 [AJY90748.1]
GH97 (2): J169_03495 [AJY92286.1]; J169_02778 [AJY91577.1]
GH98+CBM35 (1): J169_00939 [AJY89788.1]
GH103 (4): J169_04475 [AJY93248.1]; J169_00045 [AJY88900.1]; J169_03409 [AJY92201.1]; J169_00779 [AJY89631.1]
GH108 (1): J169_01754 [AJY90580.1]
GH113 (1): J169_03705 [AJY92494.1]
GH115 (1): J169_04374 [AJY93153.1]
GH121 (1): J169_02710 [AJY91512.1]
GH125 (1): J169_03266 [AJY92060.1]
GH144 (1): J169_02481 [AJY91287.1]
GH146 (1): J169_02706 [AJY91508.1]
GH158 (1): J169_00913 [AJY89763.1]
GH186 (1): J169_04462 [AJY93241.1]
GHnc (7): J169_00074 [AJY88929.1]; J169_00536 [AJY89390.1]; J169_03816 [AJY92605.1]; J169_02796 [AJY91595.1]; J169_02419 [AJY91226.1]; J169_01261 [AJY90094.1]; J169_00780 [AJY89632.1]
GT1 (2): J169_02744 [AJY91545.1]; J169_04097 [AJY92879.1]
GT2 (14): J169_03709 [AJY92498.1]; J169_03231 [AJY92025.1]; J169_03700 [AJY92489.1]; J169_01844 [AJY90669.1]; J169_01249 (fragment) [AJY90082.1]; J169_04085 [AJY92867.1]; J169_03971 [AJY92759.1]; J169_03892 [AJY92681.1]; J169_00736 [AJY89588.1]; J169_02282 [AJY91092.1]; J169_02746 [AJY91547.1]; J169_04263 [AJY93042.1]; J169_01964 [AJY90784.1]; J169_03707 [AJY92496.1]
GT2+GT2 (2): J169_02110 [AJY90930.1]; J169_03781 [AJY92570.1]
GT2+GTnc (1): J169_03291 [AJY92085.1]
GT4 (10): J169_01851 [AJY90676.1]; J169_00150 [AJY89005.1]; J169_03780 [AJY92569.1]; J169_00149 [AJY89004.1]; J169_02757 [AJY91558.1]; J169_00155 [AJY89010.1]; J169_03650 [AJY92439.1]; J169_01850 [AJY90675.1]; J169_03918 [AJY92707.1]; J169_01161 [AJY90005.1]
GT5 (1): J169_00544 [AJY89398.1]
GT9 (1): J169_01224 [AJY90059.1]
GT19 (1): J169_01550 [AJY90379.1]
GT20 (1): J169_03394 [AJY92186.1]
GT25 (1): J169_00330 [AJY89185.1]
GT26 (2): J169_02752 [AJY91553.1]; J169_00154 [AJY89009.1]
GT28 (1): J169_00900 [AJY89750.1]
GT30 (1): J169_03647 [AJY92436.1]
GT32 (1): J169_02690 [AJY91492.1]
GT41 (1): J169_01065 [AJY89914.1]
GT51 (4): J169_03290 [AJY92084.1]; J169_01278 [AJY90110.1]; J169_03568 [AJY92359.1]; J169_03232 [AJY92026.1]
GT70 (1): J169_02754 [AJY91555.1]
GT94 (1): J169_02756 [AJY91557.1]
GT119 (2): J169_00899 [AJY89749.1]; J169_00777 [AJY89629.1]
GT121 (2): J169_03972 [AJY92760.1]; J169_03649 [AJY92438.1]
GTnc (2): J169_03715 [AJY92504.1]; J169_00850 [AJY89702.1]
PL1 (3): J169_03744 [AJY92533.1]; J169_02541 (fragment) [AJY91346.1]; J169_03169 [AJY91964.1]
PL3 (1): J169_03105 [AJY91900.1]
PL4 (1): J169_03689 [AJY92478.1]
CE4 (1): J169_00414 [AJY89269.1]
CE4+GH153 (1): J169_01965 [AJY90785.1]
CE9 (1): J169_00833 [AJY89685.1]
CE11 (1): J169_00906 [AJY89756.1]
CE12 (1): J169_00283 [AJY89138.1]
CE20 (2): J169_04408 [AJY93187.1]; J169_01923 [AJY90745.1]
CBM48+GH13 (5): J169_00546 [AJY89400.1]; J169_00550 [AJY89404.1]; J169_00269 [AJY89124.1]; J169_00545 [AJY89399.1]; J169_03440 [AJY92232.1]
CBM50 (3): J169_01879 [AJY90704.1]; J169_03977 [AJY92765.1]; J169_04021 [AJY92809.1]